Organism: Amycolatopsis vancoresmycina DSM 44592. Proteins placed by automatic annotation (unreviewed entries).

Sub-pathway: (R)-pantoate from 3-methyl-2-oxobutanoate
Step 1 of 2: 3-methyl-2-oxobutanoate hydroxymethyltransferase (EC 2.1.2.11). Genes: panB (H480_25942, R1G290)
  (6R)-5,10-methylene-5,6,7,8-tetrahydrofolate + 3-methyl-2-oxobutanoate + H2O = 2-dehydropantoate + (6S)-5,6,7,8-tetrahydrofolate [RHEA:11824]

Sub-pathway: beta-alanine from L-aspartate
Step 1 of 1: aspartate 1-decarboxylase (EC 4.1.1.11). Genes: panD (H480_41900, R1HLD7), panD (H480_12192, R1ICZ5)
  L-aspartate + H(+) = beta-alanine + CO2 [RHEA:19497]

Sub-pathway: (R)-pantothenate from (R)-pantoate and beta-alanine
Step 1 of 1: pantoate--beta-alanine ligase (AMP-forming) (EC 6.3.2.1). Genes: panC (H480_12197, R1HXI9)
  (R)-pantoate + beta-alanine + ATP = (R)-pantothenate + AMP + diphosphate + H(+) [RHEA:10912]

Pathway: (R)-pantothenate biosynthesis (cofactor biosynthesis) in Amycolatopsis vancoresmycina DSM 44592.
